Pathway: Aminobenzoate degradation - Bacillus vallismortis
KEGG pathway bvm00627
Organism: Bacillus vallismortis (Prokaryotes > Bacteria > Bacilli > Bacillus)
Derived from the reference map by orthology, which does not show that the pathway is active here.
Class: Metabolism > Xenobiotics biodegradation and metabolism

## Reactions
* Benzoyl phosphate => Benzoate. Benzoyl phosphate + H2O <=> Benzoate + Orthophosphate (R01421, EC 3.6.1.7). Catalysed by acylphosphatase: B9C48_03860.
* Phenol => 4-Hydroxybenzoate. 4-Hydroxybenzoate <=> Phenol + CO2 (R01238, EC 4.1.1.61). Catalysed by vanillate/4-hydroxybenzoate decarboxylase subunit C: B9C48_01920.
